Organism: Digitaria exilis
Source: MapMan bin assignment (PLAZA 5.0)

Genes assigned to this bin (5):
Dexi5A01G0039860, Dexi8B01G0006470, Dexi1A01G0001940, Dexi5B01G0039560, Dexi1B01G0001960

MapMan bin: Chromatin organisation > post-translational histone modification > histone lysine methylation > class-IV histone methyltransferase (ATXR)
Identifier: 12.3.3.5
Parent bin: Chromatin organisation > post-translational histone modification > histone lysine methylation
